# Phytohormone action > gibberellin > modification and degradation > gibberellin modification enzyme (ELA)

Organism: Dioscorea dumetorum
Source: MapMan bin assignment (PLAZA 5.0)

Genes assigned to this bin (2):
- DDU874G0030
- DDU256G0622

Identifier: 11.6.3.1
Parent bin: Phytohormone action > gibberellin > modification and degradation
